# Lus10023543.g targets

Organism: Linum usitatissimum
Source: PlantRegMap
Method: promoter motif matches that lie in conserved elements or pass the FunTFBS conservation filter

Targets with a functional binding site (FunTFBS) (582):
Lus10000373.g, Lus10000399.g, Lus10000414.g, Lus10000630.g, Lus10000708.g, Lus10000739.g, Lus10000889.g, Lus10000891.g, Lus10000896.g, Lus10001154.g, Lus10001314.g, Lus10001542.g, Lus10001561.g, Lus10001601.g, Lus10001689.g, Lus10001811.g, Lus10001830.g, Lus10002036.g, Lus10002117.g, Lus10002160.g, Lus10002634.g, Lus10002640.g, Lus10002733.g, Lus10002835.g, Lus10002880.g,
Lus10003186.g, Lus10003201.g, Lus10003246.g, Lus10003416.g, Lus10003597.g, Lus10003820.g, Lus10003841.g, Lus10003994.g, Lus10004159.g, Lus10004172.g, Lus10004209.g, Lus10004230.g, Lus10004455.g, Lus10004465.g, Lus10004604.g, Lus10004750.g, Lus10004821.g, Lus10004824.g, Lus10005063.g, Lus10005091.g, Lus10005096.g, Lus10005185.g, Lus10005231.g, Lus10005255.g, Lus10005303.g,
Lus10005325.g, Lus10005388.g, Lus10005549.g, Lus10005557.g, Lus10005707.g, Lus10005716.g, Lus10005728.g, Lus10005822.g, Lus10005829.g, Lus10005875.g, Lus10005912.g, Lus10005932.g, Lus10006152.g, Lus10006177.g, Lus10006189.g, Lus10006381.g, Lus10006432.g, Lus10006491.g, Lus10006516.g, Lus10006547.g, Lus10006572.g, Lus10006625.g, Lus10006887.g, Lus10007304.g, Lus10007309.g,
Lus10007363.g, Lus10007386.g, Lus10007433.g, Lus10007453.g, Lus10007471.g, Lus10007659.g, Lus10007887.g, Lus10008028.g, Lus10008076.g, Lus10008122.g, Lus10008196.g, Lus10008231.g, Lus10008303.g, Lus10008304.g, Lus10008351.g, Lus10008520.g, Lus10008572.g, Lus10008652.g, Lus10008686.g, Lus10008737.g, Lus10009138.g, Lus10009214.g, Lus10009235.g, Lus10009374.g, Lus10009390.g,
Lus10009402.g, Lus10009525.g, Lus10009714.g, Lus10009851.g, Lus10009889.g, Lus10009954.g, Lus10010047.g, Lus10010102.g, Lus10010226.g, Lus10010268.g, Lus10010302.g, Lus10010450.g, Lus10010660.g, Lus10010786.g, Lus10010820.g, Lus10010926.g, Lus10010934.g, Lus10010959.g, Lus10011143.g, Lus10011192.g, Lus10011302.g, Lus10011333.g, Lus10011468.g, Lus10011491.g, Lus10011646.g,
Lus10011681.g, Lus10011736.g, Lus10011756.g, Lus10011783.g, Lus10011868.g, Lus10011947.g, Lus10012044.g, Lus10012099.g, Lus10012100.g, Lus10012115.g, Lus10012239.g, Lus10012261.g, Lus10012421.g, Lus10012594.g, Lus10012737.g, Lus10012752.g, Lus10012921.g, Lus10012924.g, Lus10012989.g, Lus10013003.g, Lus10013109.g, Lus10013138.g, Lus10013357.g, Lus10013433.g, Lus10013444.g,
Lus10013475.g, Lus10013519.g, Lus10013656.g, Lus10013713.g, Lus10013714.g, Lus10013716.g, Lus10013744.g, Lus10013756.g, Lus10013781.g, Lus10013789.g, Lus10013818.g, Lus10013942.g, Lus10013960.g, Lus10014051.g, Lus10014052.g, Lus10014155.g, Lus10014237.g, Lus10014314.g, Lus10014541.g, Lus10014617.g, Lus10014632.g, Lus10014668.g, Lus10014716.g, Lus10014764.g, Lus10014804.g,
Lus10014892.g, Lus10014918.g, Lus10014929.g, Lus10015154.g, Lus10015229.g, Lus10015274.g, Lus10015434.g, Lus10015484.g, Lus10015526.g, Lus10015549.g, Lus10015640.g, Lus10015721.g, Lus10015824.g, Lus10015860.g, Lus10015914.g, Lus10015924.g, Lus10015974.g, Lus10016102.g, Lus10016124.g, Lus10016181.g, Lus10016261.g, Lus10016279.g, Lus10016307.g, Lus10016366.g, Lus10016371.g,
Lus10016391.g, Lus10016448.g, Lus10016545.g, Lus10016554.g, Lus10016581.g, Lus10016589.g, Lus10016623.g, Lus10016624.g, Lus10016874.g, Lus10016877.g, Lus10016982.g, Lus10017019.g, Lus10017067.g, Lus10017070.g, Lus10017071.g, Lus10017103.g, Lus10017147.g, Lus10017161.g, Lus10017563.g, Lus10017635.g, Lus10017771.g, Lus10017931.g, Lus10017945.g, Lus10017957.g, Lus10017994.g,
Lus10018077.g, Lus10018192.g, Lus10018294.g, Lus10018482.g, Lus10018513.g, Lus10018540.g, Lus10018560.g, Lus10018684.g, Lus10018708.g, Lus10018731.g, Lus10018815.g, Lus10018902.g, Lus10019047.g, Lus10019192.g, Lus10019317.g, Lus10019331.g, Lus10019387.g, Lus10019650.g, Lus10019666.g, Lus10019730.g, Lus10019861.g, Lus10019862.g, Lus10019997.g, Lus10020043.g, Lus10020086.g,
Lus10020142.g, Lus10020196.g, Lus10020281.g, Lus10020362.g, Lus10020393.g, Lus10020610.g, Lus10020663.g, Lus10020668.g, Lus10020682.g, Lus10020794.g, Lus10021024.g, Lus10021119.g, Lus10021305.g, Lus10021326.g, Lus10021327.g, Lus10021397.g, Lus10021428.g, Lus10021458.g, Lus10021533.g, Lus10021656.g, Lus10021823.g, Lus10021884.g, Lus10021901.g, Lus10022037.g, Lus10022135.g,
Lus10022163.g, Lus10022339.g, Lus10022348.g, Lus10022397.g, Lus10022399.g, Lus10022427.g, Lus10022439.g, Lus10022585.g, Lus10022700.g, Lus10022853.g, Lus10022858.g, Lus10022859.g, Lus10022918.g, Lus10022990.g, Lus10023000.g, Lus10023089.g, Lus10023191.g, Lus10023284.g, Lus10023419.g, Lus10023460.g, Lus10023719.g, Lus10023780.g, Lus10024002.g, Lus10024045.g, Lus10024058.g,
Lus10024139.g, Lus10024180.g, Lus10024270.g, Lus10024276.g, Lus10024285.g, Lus10024372.g, Lus10024517.g, Lus10024613.g, Lus10024800.g, Lus10024805.g, Lus10024822.g, Lus10024859.g, Lus10025221.g, Lus10025249.g, Lus10025294.g, Lus10025319.g, Lus10025459.g, Lus10025471.g, Lus10025511.g, Lus10025516.g, Lus10025574.g, Lus10025642.g, Lus10025766.g, Lus10025877.g, Lus10025878.g,
Lus10025973.g, Lus10026157.g, Lus10026216.g, Lus10026521.g, Lus10026525.g, Lus10026589.g, Lus10026604.g, Lus10026639.g, Lus10026780.g, Lus10027107.g, Lus10027188.g, Lus10027292.g, Lus10027344.g, Lus10027346.g, Lus10027387.g, Lus10027458.g, Lus10027474.g, Lus10027498.g, Lus10027505.g, Lus10027510.g, Lus10027620.g, Lus10027699.g, Lus10027735.g, Lus10027761.g, Lus10027835.g,
Lus10027886.g, Lus10027903.g, Lus10028187.g, Lus10028248.g, Lus10028258.g, Lus10028285.g, Lus10028329.g, Lus10028352.g, Lus10028372.g, Lus10028411.g, Lus10028426.g, Lus10028521.g, Lus10028597.g, Lus10028871.g, Lus10028875.g, Lus10028906.g, Lus10029220.g, Lus10029282.g, Lus10029342.g, Lus10029345.g, Lus10029366.g, Lus10029496.g, Lus10029797.g, Lus10029826.g, Lus10029867.g,
Lus10029876.g, Lus10029914.g, Lus10029942.g, Lus10029991.g, Lus10030105.g, Lus10030108.g, Lus10030357.g, Lus10030361.g, Lus10030649.g, Lus10030651.g, Lus10030675.g, Lus10030685.g, Lus10030773.g, Lus10030835.g, Lus10031170.g, Lus10031435.g, Lus10031632.g, Lus10031665.g, Lus10031776.g, Lus10031838.g, Lus10032001.g, Lus10032088.g, Lus10032160.g, Lus10032271.g, Lus10032445.g,
Lus10032541.g, Lus10032545.g, Lus10032612.g, Lus10032629.g, Lus10032632.g, Lus10032633.g, Lus10032637.g, Lus10032690.g, Lus10032946.g, Lus10033044.g, Lus10033065.g, Lus10033123.g, Lus10033236.g, Lus10033293.g, Lus10033429.g, Lus10033482.g, Lus10033484.g, Lus10033624.g, Lus10033761.g, Lus10033928.g, Lus10033939.g, Lus10033942.g, Lus10033966.g, Lus10034023.g, Lus10034141.g,
Lus10034332.g, Lus10034396.g, Lus10034490.g, Lus10034548.g, Lus10034623.g, Lus10034793.g, Lus10034799.g, Lus10034890.g, Lus10034904.g, Lus10034913.g, Lus10034940.g, Lus10034991.g, Lus10035160.g, Lus10035191.g, Lus10035375.g, Lus10035444.g, Lus10035543.g, Lus10035544.g, Lus10035554.g, Lus10035563.g, Lus10035603.g, Lus10035808.g, Lus10035904.g, Lus10035934.g, Lus10035983.g,
Lus10036062.g, Lus10036336.g, Lus10036358.g, Lus10036395.g, Lus10036408.g, Lus10036550.g, Lus10036603.g, Lus10036656.g, Lus10036710.g, Lus10036949.g, Lus10037017.g, Lus10037030.g, Lus10037090.g, Lus10037107.g, Lus10037166.g, Lus10037200.g, Lus10037253.g, Lus10037306.g, Lus10037436.g, Lus10037437.g, Lus10037504.g, Lus10037560.g, Lus10037720.g, Lus10037727.g, Lus10037735.g,
Lus10037739.g, Lus10037742.g, Lus10037764.g, Lus10037765.g, Lus10037925.g, Lus10037926.g, Lus10038022.g, Lus10038070.g, Lus10038078.g, Lus10038102.g, Lus10038121.g, Lus10038152.g, Lus10038198.g, Lus10038248.g, Lus10038273.g, Lus10038274.g, Lus10038354.g, Lus10038379.g, Lus10038432.g, Lus10038568.g, Lus10038641.g, Lus10038656.g, Lus10038785.g, Lus10038965.g, Lus10038997.g,
Lus10039047.g, Lus10039050.g, Lus10039116.g, Lus10039118.g, Lus10039214.g, Lus10039229.g, Lus10039253.g, Lus10039265.g, Lus10039376.g, Lus10039381.g, Lus10039414.g, Lus10039426.g, Lus10039430.g, Lus10039478.g, Lus10039575.g, Lus10039592.g, Lus10039595.g, Lus10039631.g, Lus10039667.g, Lus10039715.g, Lus10039791.g, Lus10039983.g, Lus10040082.g, Lus10040142.g, Lus10040192.g,
Lus10040226.g, Lus10040233.g, Lus10040240.g, Lus10040349.g, Lus10040350.g, Lus10040373.g, Lus10040427.g, Lus10040587.g, Lus10040767.g, Lus10040784.g, Lus10040785.g, Lus10040810.g, Lus10040919.g, Lus10040945.g, Lus10040980.g, Lus10041020.g, Lus10041187.g, Lus10041216.g, Lus10041348.g, Lus10041380.g, Lus10041427.g, Lus10041440.g, Lus10041537.g, Lus10041557.g, Lus10041565.g,
Lus10041688.g, Lus10041723.g, Lus10041802.g, Lus10041845.g, Lus10041936.g, Lus10041988.g, Lus10041989.g, Lus10042026.g, Lus10042092.g, Lus10042103.g, Lus10042137.g, Lus10042140.g, Lus10042192.g, Lus10042243.g, Lus10042256.g, Lus10042415.g, Lus10042454.g, Lus10042650.g, Lus10042652.g, Lus10042874.g, Lus10042879.g, Lus10043047.g, Lus10043116.g, Lus10043117.g, Lus10043124.g,
Lus10043165.g, Lus10043245.g, Lus10043258.g, Lus10043435.g, Lus10043439.g, Lus10043440.g, Lus10043455.g
